Exchange and demand reactions in Fulvivirga imtechensis AK7
Subsystem of EMBL GEMs Fulvivirga imtechensis AK7, a genome-scale metabolic model of Fulvivirga imtechensis AK7. It holds 131 reactions.

Boundary reactions, extracellular space, both ways: D-Glucose; H2O; 1,4-alpha-D-glucan; H+; L-Leucine; L-Alanine; Chloride; Dextrin; L Arabinitol; Acetaldehyde; N-Acetyl-D-glucosamine; Acetate; Choline; Phosphate; Inosine; Ammonium; L-Malate; L-Asparagine; L-Cysteine; D-Alanine; L-Glutamine; Glycine; L-Arginine; Cys-Gly; Maltose; Amylose (n=300 repeat units, alpha-1,4-glc); D Arabinose; Aerobactin minus Fe3; Aerobactin; Fe3+; L-Lysine; L-Aspartate; Arsenite; Arsenate; Potassium; L-Proline; Methanol; Butyrate (n-C4:0); Calcium; Cellulose (n=4 repeating units); Choline sulfate; Citrate; Magnesium; Mn2+; Co2+; Zinc; Formate; Oxalate; CO2; Cu2+; O2; L-Glutamate; Cytidine; Decanoate (n-C10:0); Deoxycytidine; D-Serine; Celluose (n=500 repeating units, beta-1,4 glc); Ethanolamine; Ethanol; H2; Fe2+; Enterochelin; Fe-enterobactin; Sn-Glycero-3-phosphoethanolamine; D-Galactose; Galactitol; Reduced glutathione; D-Glucuronate; Beta-1,3/1,4-glucan (Barley, n=1500, Glc beta1->3,4 Glc); Beta-1,3/1,4-glucan (Barley, n=6, Glc beta1->3,4 Glc); Beta-1,3/1,4-glucan (Barley, n=4, Glc beta1->3,4 Glc); D-Glyceraldehyde; Glycine betaine; Glycogen (n=1500 repeat units) (glc alpha 1,4/6 glc); Glycerol; 4-Amino-4-deoxy-L-arabinose modified core oligosaccharide lipid A (G. metallireducens, variant 2); Guanine; Hydrogen sulfide; 4-Hydroxyphenylacetate; Hypoxanthine; Hexanoate (n-C6:0); Isobutyrate; Myo-Inositol; KDO(2)-lipid IV(A); Lactose; L-Lactate; Laminaribiose; Laminarin (n=30 repeat units, beta -1,3 glc); Mannotetraose; Melibiose; Undecaprenyl diphosphate; Nitrous oxide; NMN; Nitrite; Nitrate; Nitric oxide; Uridine; Undecaprenyl diphosphate galactose-rhamnose-mannose-abequose-acetyl; Octanoate (n-C8:0); Phthiocerol dimycocerosate A (Mtb); (R)-Pantothenate; Propionate (n-C3:0); Putrescine; Pyridoxine; Pyruvate; Sulfate; Urate; Ribitol; Spermidine; Urea; Salmochelin-S4-Fe-III; Salmochelin-S4; D-Sorbitol; Sulfur; Thymidine; Trimethylamine; Trimethylamine N-oxide; Toluene; Trehalose; Undecaprenyl phosphate; Uracil; Xylan (12 backbone units, 3 glcur side chain); Xylan (4 backbone units, 1 glcur side chain); Xylan (8 backbone units, 2 glcur side chain); D-Xylose.

Boundary reactions, cytosol, leaves the system: P-Cresol; 4-Hydroxy-benzyl alcohol; 5'-deoxyribose; Heme O; Lipoate (protein bound); Siroheme.